Organism: Physcomitrium patens. PlantSEED functional roles with their genes and reactions; genes were assigned by protein similarity to curated Arabidopsis enzymes.

GTP cyclohydrolase I (EC 3.5.4.16) type 1
  genes: Phpat.011G099500.1, Phpat.007G037700.1
  H2O + GTP => Formate + H+ + 7,8-Dihydroneopterin 3'-triphosphate
Dihydroneopterin triphosphate diphosphatase (EC 3.6.1.n4)
  genes: Phpat.020G066200.1
  H2O + 7,8-Dihydroneopterin 3'-triphosphate => PPi + H+ + Dihydroneopterin phosphate
Dihydroneopterin aldolase (EC 4.1.2.25)
  genes: Phpat.001G168900.1
  Dihydroneopterin <=> Glycolaldehyde + 6-hydroxymethyl dihydropterin
2-amino-4-hydroxy-6-hydroxymethyldihydropteridine pyrophosphokinase (EC 2.7.6.3)
  genes: Phpat.027G018800.1
  ATP + 6-hydroxymethyl dihydropterin <=> AMP + H+ + 2-Amino-4-hydroxy-6-hydroxymethyl-7-8-dihydropteridinediphosphate
Dihydropteroate synthase (EC 2.5.1.15)
  genes: Phpat.027G018800.1
  ABEE + 2-Amino-4-hydroxy-6-hydroxymethyl-7-8-dihydropteridinediphosphate => PPi + Dihydropteroate
Dihydrofolate synthase (EC 6.3.2.12)
  genes: Phpat.001G072300.1
  ATP + L-Glutamate + Dihydropteroate <=> ADP + Phosphate + H+ + Dihydrofolate
Dihydrofolate reductase (EC 1.5.1.3)
  genes: Phpat.014G085600.1
  NADP + Tetrahydrofolate <=> NADPH + H+ + Dihydrofolate
Para-aminobenzoate synthase, amidotransferase component (EC 2.6.1.85)
  genes: Phpat.026G009300.1
  L-Glutamine + Chorismate <=> L-Glutamate + ADC
Para-aminobenzoate synthase, aminase component (EC 2.6.1.85)
  genes: Phpat.026G009300.1
  L-Glutamine + Chorismate <=> L-Glutamate + ADC
Folylpolyglutamate synthase (EC 6.3.2.17)
  genes: Phpat.023G001500.1, Phpat.024G031200.1
  ATP + L-Glutamate + Tetrahydrofolate <=> ADP + Phosphate + H+ + THF-L-glutamate
Methenyltetrahydrofolate cyclohydrolase (EC 3.5.4.9)
  genes: Phpat.011G095500.1, Phpat.007G050200.1, Phpat.022G047200.1, Phpat.007G006400.1
  H2O + 5-10-Methenyltetrahydrofolate <=> H+ + 10-Formyltetrahydrofolate
  H2O + CPD-5727 <=> FORMYL-THF-GLU-N
Formate--tetrahydrofolate ligase (EC 6.3.4.3)
  genes: Phpat.015G077600.1
  ATP + Formate + Tetrahydrofolate <=> ADP + Phosphate + 10-Formyltetrahydrofolate
  ADP + Phosphate + FORMYL-THF-GLU-N <=> ATP + Formate + THF-GLU-N
10-Formyltetrahydrofolate transport
  genes: Phpat.002G096300.1, Phpat.022G007100.1, Phpat.019G014600.1, Phpat.010G009500.1
  10-Formyltetrahydrofolate [inside] <=> 10-Formyltetrahydrofolate [outside]
Serine hydroxymethyltransferase (EC 2.1.2.1)
  genes: Phpat.001G111000.1, Phpat.014G034900.1, Phpat.015G027900.1, Phpat.004G042600.1, Phpat.009G051300.1, Phpat.004G079200.1, Phpat.012G055900.1, Phpat.013G002200.1, Phpat.013G002400.1
  H2O + Glycine + 5-10-Methylenetetrahydrofolate <=> L-Serine + Tetrahydrofolate
Tetrahydrofolate transport
  genes: Phpat.002G096300.1, Phpat.022G007100.1, Phpat.019G014600.1, Phpat.010G009500.1
  Tetrahydrofolate [inside] <=> Tetrahydrofolate [outside]
5,10-methenyltetrahydrofolate to 5-formyltetrahydrofolate hydrolase
  genes: Phpat.001G111000.1, Phpat.014G034900.1, Phpat.015G027900.1, Phpat.004G042600.1, Phpat.009G051300.1, Phpat.004G079200.1, Phpat.012G055900.1, Phpat.013G002200.1, Phpat.013G002400.1
  H2O + 5-10-Methenyltetrahydrofolate <=> H+ + 5-Formyltetrahydrofolate
5-Formyltetrahydrofolate transport
  genes: Phpat.002G096300.1, Phpat.022G007100.1, Phpat.019G014600.1, Phpat.010G009500.1
  5-Formyltetrahydrofolate [inside] <=> 5-Formyltetrahydrofolate [outside]
Aminodeoxychorismate lyase (EC 4.1.3.38)
  genes: Phpat.004G116400.1, Phpat.007G061600.1, Phpat.002G097000.1
  ADC => Pyruvate + H+ + ABEE
UDP-glucose:p-aminobenzoate glucosyltransferase
  genes: Phpat.005G071600.1
  UDP-glucose + ABEE <=> UDP + p-PAPA-Glc
5-Methylenetetrahydrofolate transport
  genes: Phpat.002G096300.1, Phpat.022G007100.1, Phpat.019G014600.1, Phpat.010G009500.1
  5-10-Methylenetetrahydrofolate [inside] <=> 5-10-Methylenetetrahydrofolate [outside]
5-Methyltetrahydrofolate transport
  genes: Phpat.002G096300.1, Phpat.022G007100.1, Phpat.019G014600.1, Phpat.010G009500.1
  5-Methyltetrahydrofolate [inside] <=> 5-Methyltetrahydrofolate [outside]
5-Methylenyltetrahydrofolate transport
  genes: Phpat.002G096300.1, Phpat.022G007100.1, Phpat.019G014600.1, Phpat.010G009500.1
  5-10-Methenyltetrahydrofolate [inside] <=> 5-10-Methenyltetrahydrofolate [outside]

PlantSEED subsystem: Folate biosynthesis.
Class: Cofactors
MetaCyc pathways covered: folate polyglutamylation; 6-hydroxymethyl-dihydropterin diphosphate biosynthesis I; 4-aminobenzoate biosynthesis